Organism: Rattus norvegicus (translated from human by orthology)
Evidence: text mining, prediction, high-throughput screens or automatic expansion of pathway diagrams; not curated as such by hand

Text-mined or predicted regulation:
Transcription factors without a cited paper, each regulates transcription of [this gene product]: A0A8I5ZMQ8, Ets1, Prdm14, Runx1, Tfap2c [PAZAR, DoRothEA confidence D]; Foxp2, Znf24 [ReMap, DoRothEA confidence D]; Tfdp1 [JASPAR, ReMap, DoRothEA confidence C]

Target: Tchp
Identifier: D3ZY42